A KEGG organism pathway
Organism: Sphingomonas paludis CJ99 (Prokaryotes > Bacteria > Alphaproteobacteria > Sphingomonadales)
Derived from the reference map by orthology, which does not show that the pathway is active here.
Only part of this genome's gene assignments is listed here.

Reactions:
  Enzyme N6-(dihydrolipoyl)lysine <=> Enzyme N6-(lipoyl)lysine. Enzyme N6-(dihydrolipoyl)lysine + NAD+ <=> Enzyme N6-(lipoyl)lysine + NADH + H+ (R07618, EC 1.8.1.4). Catalysed by dihydrolipoyl dehydrogenase: lpdA (ACPVPU_08580), lpdA (ACPVPU_13740).
  Succinyl-CoA <=> Succinate. ATP + Succinate + CoA <=> ADP + Orthophosphate + Succinyl-CoA (R00405, EC 6.2.1.5). Catalysed by succinyl-CoA synthetase alpha subunit: sucD (ACPVPU_08600); succinyl-CoA synthetase beta subunit: sucC (ACPVPU_04770).
  Fumarate <=> (S)-Malate. (S)-Malate <=> Fumarate + H2O (R01082, EC 4.2.1.2). Catalysed by fumarate hydratase, class II: fumC (ACPVPU_04215).

The pathway described above: Citrate cycle (TCA cycle) - Sphingomonas paludis CJ99
KEGG pathway spaf00020
Class: Metabolism > Carbohydrate metabolism

The citrate cycle (TCA cycle, Krebs cycle) is an important aerobic pathway for the final steps of the oxidation of carbohydrates and fatty acids. The cycle starts with acetyl-CoA, the activated form of acetate, derived from glycolysis and pyruvate oxidation for carbohydrates and from beta oxidation of fatty acids. The two-carbon acetyl group in acetyl-CoA is transferred to the four-carbon compound of oxaloacetate to form the six-carbon compound of citrate. In a series of reactions two carbons in citrate are oxidized to CO2 and the reaction pathway supplies NADH for use in the oxidative phosphorylation and other metabolic processes. The pathway also supplies important precursor metabolites including 2-oxoglutarate. At the end of the cycle the remaining four-carbon part is transformed back to oxaloacetate. According to the genome sequence data, many organisms seem to lack genes for the full cycle, but contain genes for specific segments.
